Multi-process regulation > phosphatidylinositol and inositol phosphate system > biosynthesis > inositol phosphate kinase activities
Zoysia japonica ssp. nagirizaki, MapMan bin assignment (PLAZA 5.0)

Identifier: 27.5.1.5
Parent bin: Multi-process regulation > phosphatidylinositol and inositol phosphate system > biosynthesis
Child terms with annotated genes: Multi-process regulation > phosphatidylinositol and inositol phosphate system > biosynthesis > inositol phosphate kinase activities > inositol pentakisphosphate kinase (IPK1) (1); Multi-process regulation > phosphatidylinositol and inositol phosphate system > biosynthesis > inositol phosphate kinase activities > inositol polyphosphate multikinase (IPK2) (1); Multi-process regulation > phosphatidylinositol and inositol phosphate system > biosynthesis > inositol phosphate kinase activities > inositol polyphosphate kinase (ITPK) (8)

Multi-process regulation > phosphatidylinositol and inositol phosphate system > biosynthesis > inositol phosphate kinase activities > inositol pentakisphosphate kinase (IPK1) (1):
- Zjn_sc00023.1.g05590.1.sm.mkhc

Multi-process regulation > phosphatidylinositol and inositol phosphate system > biosynthesis > inositol phosphate kinase activities > inositol polyphosphate multikinase (IPK2) (1):
Zjn_sc00017.1.g04470.1.sm.mkhc

Multi-process regulation > phosphatidylinositol and inositol phosphate system > biosynthesis > inositol phosphate kinase activities > inositol polyphosphate kinase (ITPK) (8):
Zjn_sc00003.1.g07380.1.sm.mkhc, Zjn_sc00013.1.g02940.1.sm.mkhc, Zjn_sc00017.1.g05630.1.sm.mk, Zjn_sc00059.1.g01420.1.am.mk, Zjn_sc00059.1.g02180.1.sm.mkhc, Zjn_sc00064.1.g00370.1.sm.mk, Zjn_sc00439.1.g00010.1.am.mk, Zjn_sc01440.1.g00010.1.am.mk
